Gut microbiome atlas model msp_0297: Glycolysis / Gluconeogenesis
Organism: Anaerotruncus sp. AT3 (metagenomic species pangenome msp_0297)
24 reactions.
The model file names no subsystems; reactions are grouped by the subsystem or pathway that their identifiers have in BiGG, VMH, KEGG or MetaCyc, so a group may be only a fragment of its pathway.

reaction | equation | compartment | EC | gene rule | PMID
Acetate:CoA ligase (AMP-forming) | ATP + CoA + Acetate + H+ => PPi + AMP + Acetyl-CoA | cytosol | 6.2.1.1 | - | -
acetyl-CoA:enzyme N6-(dihydrolipoyl)lysine S-acetyltransferase | Acetyl-CoA + Dihydrolipoamide <=> CoA + S-Acetyldihydrolipoamide | cytosol | 2.3.1.12 | - | -
GTP:oxaloacetate carboxy-lyase (transphosphorylating) | Oxaloacetate + GTP + H+ => CO2 + GDP + Phosphoenolpyruvate | cytosol | 4.1.1.32 | - | -
ATP:pyruvate O2-phosphotransferase | ADP + Phosphoenolpyruvate => ATP + Pyruvate | cytosol | 2.7.1.40 | - | -
pyruvate:thiamin diphosphate acetaldehydetransferase | Pyruvate + TPP + H+ => CO2 + 2-Hydroxyethyl-ThPP | cytosol | 1.2.4.1, 2.2.1.6, 4.1.1.1 | - | -
2-(alpha-Hydroxyethyl)thiamine diphosphate:lipoamide | Lipoamide + 2-Hydroxyethyl-ThPP => TPP + S-Acetyldihydrolipoamide | cytosol | 1.2.4.1 | - | -
(S)-Lactate:NAD+ oxidoreductase | NADH + Pyruvate + H+ => NAD + L-Lactate | cytosol | 1.1.1.27 | - | -
pyruvate:ferredoxin 2-oxidoreductase (CoA-acetylating) | CoA + Pyruvate + 2 Oxidizedferredoxin => CO2 + Acetyl-CoA + 2 H+ + 2 Reducedferredoxin | cytosol | 1.2.7.1 | - | -
ITP:oxaloacetate carboxy-lyase (transphosphorylating) | Oxaloacetate + H+ + ITP => CO2 + Phosphoenolpyruvate + IDP | cytosol | 4.1.1.32 | - | -
Ethanol:NADP+ oxidoreductase | NADP + Ethanol <=> NADPH + H+ + Acetaldehyde | cytosol | 1.1.1.2, 1.1.1.71 | - | -
Ethanol:NAD+ oxidoreductase | NAD + Ethanol <=> NADH + H+ + Acetaldehyde | cytosol | 1.1.1.1, 1.1.1.71 | - | -
alpha-D-Glucose 1-phosphate 1,6-phosphomutase | Glucose-1-phosphate <=> D-glucose-6-phosphate | cytosol | 5.4.2.2, 5.4.2.5 | - | -
alpha-D-Glucose 6-phosphate ketol-isomerase | D-glucose-6-phosphate <=> beta-D-Glucose 6-phosphate | cytosol | 5.1.3.15, 5.3.1.9 | - | -
beta-D-Glucose 6-phosphate ketol-isomerase | beta-D-Glucose 6-phosphate <=> D-fructose-6-phosphate | cytosol | 5.3.1.9 | - | -
D-Glyceraldehyde-3-phosphate ketol-isomerase | Glyceraldehyde3-phosphate <=> Glycerone-phosphate | cytosol | 5.3.1.1 | - | -
D-glyceraldehyde 3-phosphate:NADP+ oxidoreductase | H2O + NADP + Glyceraldehyde3-phosphate => NADPH + 2 H+ + 3-Phosphoglycerate | cytosol | 1.2.1.9 | - | -
2-Phospho-D-glycerate 2,3-phosphomutase | 2-Phospho-D-glycerate <=> 3-Phosphoglycerate | cytosol | 5.4.2.1, 5.4.2.4 | - | -
D-Glyceraldehyde-3-phosphate:NAD+ oxidoreductase(phosphorylating) | NAD + Phosphate + Glyceraldehyde3-phosphate <=> NADH + 1,3-Bisphospho-D-glycerate | cytosol | 1.2.1.12, 1.2.1.13, 1.2.1.59 | - | -
ATP:3-phospho-D-glycerate 1-phosphotransferase | ADP + 1,3-Bisphospho-D-glycerate => ATP + H+ + 3-Phosphoglycerate | cytosol | 2.7.2.3 | - | -
alpha-D-Glucose 1-epimerase | D-Glucose <=> beta-D-Glucose | cytosol | 5.1.3.3 | - | -
ATP:D-glucose 6-phosphotransferase | ATP + beta-D-Glucose => ADP + beta-D-Glucose 6-phosphate | cytosol | 2.7.1.1, 2.7.1.2 | - | -
Protein-N(pai)-phosphohistidine:sugar N(pai)-phosphotransferase | D-Glucose + H+ + Protein N-pros-phosphohistidine => D-glucose-6-phosphate + Protein histidine | cytosol | 2.7.1.69 | - | -
Protein-N(pai)-phosphohistidine:sugar N(pai)-phosphotransferase | H+ + Salicin + Protein N-pros-phosphohistidine => Salicin-6P + Protein histidine | cytosol | 2.7.1.69 | - | -
Protein-N(pai)-phosphohistidine:sugar N(pai)-phosphotransferase | H+ + Ursin + Protein N-pros-phosphohistidine => Arbutin-6P + Protein histidine | cytosol | 2.7.1.69 | - | -